Organism: Glycine max
Source: MapMan bin assignment (PLAZA 5.0)

Reaction center (3):
- Glyma.11G168010
- Glyma.12G232700
- Glyma.15G238700

Component PsbTn (4):
LOC100795035, LOC100305919, LOC100527666, LOC100306374

Component PsbW (4):
LOC100306223, LOC100305788, LOC100526966, LOC100499815

Component PsbX (5):
LOC100305487, LOC100306291, LOC100792794, LOC100305808, LOC100780841

Component PsbY (3):
Glyma.18G011800, LOC100779397, LOC100814665

Component PsbZ (2):
Glyma.01G095900, Glyma.08G363500

Oxygen-evolving center (OEC) extrinsic components (10):
- LOC100811386 (oxygen-evolving enhancer protein 1, chloroplastic-like)
- LOC100820458 (oxygen-evolving enhancer protein 1, chloroplastic-like)
- LOC100798485 (oxygen-evolving enhancer protein 1, chloroplastic-like)
- LOC100499794 (uncharacterized LOC100499794)
- LOC100813388 (oxygen-evolving enhancer protein 2, chloroplastic)
- LOC100306034 (uncharacterized LOC100306034)
- LOC100781848 (oxygen-evolving enhancer protein 2, chloroplastic-like)
- LOC100784806 (oxygen-evolving enhancer protein 2, chloroplastic)
- LOC100802315 (oxygen-evolving enhancer protein 2, chloroplastic)
- LOC100792252 (oxygen-evolving enhancer protein 1, chloroplastic)

Component PsbH (4):
Glyma.03G065000 Glyma.05G092100 Glyma.17G186400 Glyma.19G056032

Component PsbJ (1):
psbJ

Component PsbK (1):
- Glyma.12G095600

Component PsbM (3):
- Glyma.09G171400
- Glyma.18G250200
- psbM (photosystem II protein M)

Component PsbR (2):
- LOC100305752 (photosystem II subunit R-like)
- LOC100499745 (uncharacterized LOC100499745)

Component PsbTc (1):
- Glyma.15G262700

MapMan bin: Photosynthesis > photophosphorylation > photosystem II > PS-II complex
Identifier: 1.1.1.2
Parent bin: Photosynthesis > photophosphorylation > photosystem II
Child terms with annotated genes: Photosynthesis > photophosphorylation > photosystem II > PS-II complex > reaction center complex (3); Photosynthesis > photophosphorylation > photosystem II > PS-II complex > component PsbTn (4); Photosynthesis > photophosphorylation > photosystem II > PS-II complex > component PsbW (4); Photosynthesis > photophosphorylation > photosystem II > PS-II complex > component PsbX (5); Photosynthesis > photophosphorylation > photosystem II > PS-II complex > component PsbY (3); Photosynthesis > photophosphorylation > photosystem II > PS-II complex > component PsbZ (2); Photosynthesis > photophosphorylation > photosystem II > PS-II complex > oxygen-evolving center (OEC) extrinsic components (10); Photosynthesis > photophosphorylation > photosystem II > PS-II complex > component PsbH (4); Photosynthesis > photophosphorylation > photosystem II > PS-II complex > component PsbJ (1); Photosynthesis > photophosphorylation > photosystem II > PS-II complex > component PsbK (1); Photosynthesis > photophosphorylation > photosystem II > PS-II complex > component PsbM (3); Photosynthesis > photophosphorylation > photosystem II > PS-II complex > component PsbR (2); Photosynthesis > photophosphorylation > photosystem II > PS-II complex > component PsbTc (1)
